Organism: Escherichia coli (strain B / REL606)
Category: Metabolite Pathway / Metabolic

## Description
The sulfur metabolism pathway starts in three possible ways. The first is the uptake of sulfate through an active transport reaction via a sulfate transport system containing an ATP-binding protein which hydrolyses ATP. Sulfate is converted by the sulfate adenylyltransferase enzymatic complex to adenosine phosphosulfate through the addition of adenine from a molecule of ATP, along with one phosphate group. Adenosine phosphosulfate is further converted to phoaphoadenosine phosphosulfate through an ATP hydrolysis and dehydrogenation reaction by the adenylyl-sulfate kinase. Phoaphoadenosine phosphosulfate is finally dehydrogenated and converted to sulfite by phosphoadenosine phosphosulfate reductase. This reaction requires magnesium, and adenosine 3',5'-diphosphate is the bi-product. A thioredoxin is also oxidized. Sulfite can also be produced from the dehydrogenation of cyanide along with the conversion of thiosulfate to thiocyanate by the thiosulfate sulfurtransferase enzymatic complex. Sulfite next undergoes a series of reactions that lead to the production of pyruvic acid, which is a precursor for pathways such as gluconeogenesis. The first reaction in this series is the conversion of sulfite to hydrogen sulfide through hygrogenation and the deoxygenation of sulfite to form a water molecule. The reaction is catalyzed by the sulfite reductase [NADPH] flavoprotein alpha and beta components. Siroheme, 4Fe-4S, flavin mononucleotide, and FAD function as cofactors or prosthetic groups. Hydrogen sulfide next undergoes dehydrogenation in a reversible reaction to form L-Cysteine and acetic acid, via the cysteine synthase complex and the coenzyme pyridoxal 5'-phosphate. L-Cysteine is dehydrogenated and converted to 2-aminoacrylic acid (a bronsted acid) and hydrogen sulfide(which may be reused) by a larger enzymatic complex composed of cysteine synthase A/B, protein malY, cystathionine-β-lyase, and tryptophanase, along with the coenzyme pyridoxal 5'-phosphate. 2-aminoacrylic acid isomerizes to 2-iminopropanoate, which along with a water molecule and a hydrogen ion is lastly converted to pyruvic acid and ammonium in a spontaneous fashion. The second possible initial starting point for sulfur metabolism is the import of taurine(an alternate sulfur source) into the cytoplasm via the taurine ABC transporter complex. Taurine, oxoglutaric acid, and oxygen are converted to sulfite by the alpha-ketoglutarate-dependent taurine dioxygenase. Carbon dioxide, succinic acid, and aminoacetaldehyde are bi-products of this reaction. Sulfite next enters pyruvic acid synthesis as already described. The third variant of sulfur metabolism starts with the import of an alkyl sulfate, in this case 1-butanesulfonate, into the cytoplasm via an aliphatic sulfonate ABC transporter complex which hydrolyses ATP. 1-butanesulfonate is dehydrogenated and along with oxygen is converted to sulfite and betaine aldehyde by the FMNH2-dependent alkanesulfonate monooxygenase enzyme. Water and flavin mononucleotide(which is used in a subsequent reaction as a prosthetic group) are also produced. Sulfite is next converted to pyruvic acid by the process already described.

## Compounds and other labels in the diagram
1-butanesulfonate; 2-Aminoacrylic acid; 2-iminopropanoate; Acetic acid; Adenosine 3',5'-diphosphate; Adenosine phosphosulfate; Aminoacetaldehyde; Ammonium; Cyanide; Flavin Mononucleotide; FMNH2; Hydrogen sulfide; L-Cysteine; Magnesium; NADP; NADPH; O-Acetylserine; oxidized thioredoxin ; Oxoglutaric acid; Phosphoadenosine phosphosulfate; Pyridoxal 5'-phosphate; Pyruvic acid; reduced thioredoxin; Succinic acid; Sulfate; Sulfite; Taurine; Thiocyanate; Thiosulfate; Betaine aldehyde

## Reactions among these elements
1. Adenosine triphosphate + Adenosine phosphosulfate => Adenosine diphosphate + Phosphoadenosine phosphosulfate; catalysed by Adenylyl-sulfate kinase
2. 2-Aminoacrylic acid => 2-iminopropanoate
3. 2-iminopropanoate + Water + Hydrogen Ion => Ammonium + Pyruvic acid
4. L-Cysteine => Hydrogen Ion + Hydrogen sulfide + 2-Aminoacrylic acid; catalysed by cysteine synthase B
5. Hydrogen sulfide + O-Acetylserine <=> L-Cysteine + Acetic acid + Hydrogen Ion; catalysed by cysteine synthase B

## References
PMID 2185135, PMID 1316900, PMID 9278503, PMID 16738553, PMID 1332767, PMID 8955387, PMID 3045764, PMID 1712397, PMID 9097039, PMID 14672665, PMID 7982894, PMID 92

Pathway: Sulfur Metabolism (Butanesulfonate) (SMP0436136)